# Nucleotide excision repair - Burkholderia seminalis
KEGG pathway bsem03420
Organism: Burkholderia seminalis (Prokaryotes > Bacteria > Betaproteobacteria > Burkholderia)
Genes are placed on KEGG's reference pathway by orthology. The organism may not use every step.
Class: Genetic Information Processing > Replication and repair

Genes:
WJ12_09760: transcription-repair coupling factor [K03723; EC 5.6.2.4]
WJ12_13960: ABC-ATPase UvrA [K03701]
WJ12_20210: excinuclease ABC subunit A [K03701]
WJ12_11175: excinuclease ABC subunit B [K03702]
WJ12_05340: excinuclease ABC subunit C [K03703]
WJ12_07110: DNA helicase II [K03657; EC 5.6.2.4]
WJ12_24725: DNA polymerase I [K02335; EC 2.7.7.7]
ligA (WJ12_10160): aromatic ring-opening dioxygenase LigA [K01972; EC 6.5.1.2]
WJ12_27425: ATP-dependent DNA helicase [K10844; EC 5.6.2.3]
